A KEGG organism pathway
Organism: Candidatus Kinetoplastidibacterium galati (Prokaryotes > Bacteria > Betaproteobacteria > Kinetoplastidibacterium)
The steps and any description are KEGG's general ones. This genome's genes are matched to them by orthology.

Reaction sequence 1:
Step 1: Pyruvate + Thiamin diphosphate => 2-(alpha-Hydroxyethyl)thiamine diphosphate. Pyruvate + Thiamin diphosphate <=> 2-(alpha-Hydroxyethyl)thiamine diphosphate + CO2 (R00014, EC 1.2.4.1). Catalysed by pyruvate dehydrogenase E1 component: ST1E_0604.
Step 2: 2-(alpha-Hydroxyethyl)thiamine diphosphate + Enzyme N6-(lipoyl)lysine <=> [Dihydrolipoyllysine-residue acetyltransferase] S-acetyldihydrolipoyllysine + Thiamin diphosphate (R03270, EC 1.2.4.1). Catalysed by pyruvate dehydrogenase E1 component: ST1E_0604.
Step 3: [Dihydrolipoyllysine-residue acetyltransferase] S-acetyldihydrolipoyllysine <=> Acetyl-CoA + Enzyme N6-(dihydrolipoyl)lysine. Acetyl-CoA + Enzyme N6-(dihydrolipoyl)lysine <=> CoA + [Dihydrolipoyllysine-residue acetyltransferase] S-acetyldihydrolipoyllysine (R02569, EC 2.3.1.12). Catalysed by pyruvate dehydrogenase E2 component (dihydrolipoyllysine-residue acetyltransferase): ST1E_0606.
* Alternative to steps 1-3: Pyruvate => Acetyl-CoA. Pyruvate + CoA + NAD+ <=> Acetyl-CoA + CO2 + NADH + H+ (R00209, EC 1.2.1.104). Catalysed by pyruvate dehydrogenase E1 component: ST1E_0604; dihydrolipoyl dehydrogenase: ST1E_0785; pyruvate dehydrogenase E2 component (dihydrolipoyllysine-residue acetyltransferase): ST1E_0606.
Step 4: Enzyme N6-(dihydrolipoyl)lysine <=> Enzyme N6-(lipoyl)lysine. Enzyme N6-(dihydrolipoyl)lysine + NAD+ <=> Enzyme N6-(lipoyl)lysine + NADH + H+ (R07618, EC 1.8.1.4). Catalysed by dihydrolipoyl dehydrogenase: ST1E_0785.

Reaction sequence 2 (genes listed for only part of it):
Step 1: Phosphoenolpyruvate => Oxaloacetate. Orthophosphate + Oxaloacetate <=> H2O + Phosphoenolpyruvate + CO2 (R00345, EC 4.1.1.31). Catalysed by phosphoenolpyruvate carboxylase: ST1E_0323.
Step 2: Oxaloacetate <=> (S)-Malate. Reaction R00343. No gene is listed for this step.
Step 3: (S)-Malate <=> Pyruvate + CO2. (S)-Malate + NADP+ <=> Pyruvate + CO2 + NADPH + H+ (R00216, EC 1.1.1.40). Catalysed by malate dehydrogenase (oxaloacetate-decarboxylating)(NADP+): ST1E_0788.
Step 4: Pyruvate <=> Phosphoenolpyruvate. Reaction R00206. No gene is listed for this step.

Further reactions:
* Pyruvate <=> Phosphoenolpyruvate. ATP + Pyruvate + H2O <=> AMP + Phosphoenolpyruvate + Orthophosphate (R00199, EC 2.7.9.2). Catalysed by pyruvate, water dikinase: ST1E_0649.
* Acetate <=> Acetyl adenylate. ATP + Acetate <=> Diphosphate + Acetyl adenylate (R00316, EC 6.2.1.1). Catalysed by acetyl-CoA synthetase: ST1E_0800.
* Acetyl adenylate <=> Acetyl-CoA. Acetyl adenylate + CoA <=> AMP + Acetyl-CoA (R00236, EC 6.2.1.1). Catalysed by acetyl-CoA synthetase: ST1E_0800.
* Acetyl-CoA => Malonyl-CoA. ATP + Acetyl-CoA + HCO3- <=> ADP + Orthophosphate + Malonyl-CoA (R00742, EC 6.4.1.2). Catalysed by acetyl-CoA carboxylase, biotin carboxylase subunit: ST1E_0045; acetyl-CoA carboxylase carboxyl transferase subunit alpha: ST1E_0439; acetyl-CoA carboxylase carboxyl transferase subunit beta: ST1E_0837; acetyl-CoA carboxylase biotin carboxyl carrier protein: ST1E_0046.
* Acetyl-CoA => alpha-Isopropylmalate. alpha-Isopropylmalate + CoA <=> Acetyl-CoA + 3-Methyl-2-oxobutanoic acid + H2O (R01213, EC 2.3.3.13). Catalysed by 2-isopropylmalate synthase: ST1E_0237.
* (S)-Lactate <=> Pyruvate. (S)-Lactate + NAD+ <=> Pyruvate + NADH + H+ (R00703, EC 1.1.1.27). Catalysed by L-lactate dehydrogenase: ST1E_0102.
* (R)-S-Lactoylglutathione => (R)-Lactate. (R)-S-Lactoylglutathione + H2O <=> Glutathione + (R)-Lactate (R01736, EC 3.1.2.6). Catalysed by hydroxyacylglutathione hydrolase: ST1E_0020.

The pathway described above: Pyruvate metabolism - Candidatus Kinetoplastidibacterium galati
KEGG pathway kga00620
Class: Metabolism > Carbohydrate metabolism

Modules complete in this genome:
* Pyruvate oxidation, pyruvate => acetyl-CoA (M00307)
